Protein neddylation in Armadillidium nasatum

Class: Protein modification. Proteins placed by automatic annotation (unreviewed entries).

Other members. Genes: NAE1 (Anas_04815, A0A5N5T3A2)
